PCBP2
Organism: Homo sapiens

Predicted complexes listed under this subunit:
PCBP2, SETMAR [hu.MAP3]
PCBP2, KHSRP, RAD54L2 [hu.MAP]
HSPA9, PCBP2, GRPEL1 [hu.MAP2]
PCBP1, PCBP2, SETMAR [hu.MAP3]
PCBP2, MOCOS, WRAP53 [hu.MAP3]
MET, FRK, PCBP1, PCBP2 [hu.MAP2]
FRK, PCBP1, PCBP2 [hu.MAP2, hu.MAP3]
PCBP2, ZFHX3, MOCOS, WRAP53 [hu.MAP3]
PCBP1, PCBP2, SETMAR, SRARP [hu.MAP3]
RBP1, TIA1, GAMT, PCBP2, PDXP [hu.MAP2]
FRK, PCBP1, PCBP2, SETMAR, SRARP [hu.MAP3]